L-tryptophan biosynthesis in Pseudomonas nicosulfuronedens

Class: Amino-acid biosynthesis. Proteins placed by automatic annotation (unreviewed entries).

Sub-pathway: L-tryptophan from chorismate
Step 1 of 5: anthranilate synthase (EC 4.1.3.27). Genes: trpE (FAS41_22395, A0A5R9QST7)
  chorismate + L-glutamine = anthranilate + pyruvate + L-glutamate + H(+) [RHEA:21732]
Step 2 of 5: anthranilate phosphoribosyltransferase (EC 2.4.2.18). Genes: trpD (FAS41_22515, A0A5R9QS46)
  N-(5-phospho-beta-D-ribosyl)anthranilate + diphosphate = 5-phospho-alpha-D-ribose 1-diphosphate + anthranilate [RHEA:11768]
Step 3 of 5: phosphoribosylanthranilate isomerase (EC 5.3.1.24). Genes: trpF (FAS41_23860, A0A5R9RD31)
  N-(5-phospho-beta-D-ribosyl)anthranilate = 1-(2-carboxyphenylamino)-1-deoxy-D-ribulose 5-phosphate [RHEA:21540]
Step 4 of 5: indole-3-glycerol-phosphate synthase (EC 4.1.1.48). Genes: trpC (FAS41_22520, A0A5R9RES2)
  1-(2-carboxyphenylamino)-1-deoxy-D-ribulose 5-phosphate + H(+) = (1S,2R)-1-C-(indol-3-yl)glycerol 3-phosphate + CO2 + H2O [RHEA:23476]
Step 5 of 5: tryptophan synthase (EC 4.2.1.20). Genes: trpB (FAS41_01815, A0A5R9RD54), trpA (FAS41_01820, A0A5R9RF98)
  (1S,2R)-1-C-(indol-3-yl)glycerol 3-phosphate + L-serine = D-glyceraldehyde 3-phosphate + L-tryptophan + H2O [RHEA:10532]
